Amino acid metabolism > biosynthesis > serine family > glycine
Oropetium thomaeum, MapMan bin assignment (PLAZA 5.0)

Identifier: 4.1.4.3
Parent bin: Amino acid metabolism > biosynthesis > serine family
Child terms with annotated genes: Amino acid metabolism > biosynthesis > serine family > glycine > serine hydroxymethyltransferase (SHM) (2)

Amino acid metabolism > biosynthesis > serine family > glycine > serine hydroxymethyltransferase (SHM) (2):
Ot_Chr10_gn30130, Ot_Chr3_gn34250
